Organism: Homo sapiens

Components:
- DNAJC8 (DnaJ homolog subfamily C member 8, UniProt O75937)
- SF3A1 (Splicing factor 3A subunit 1, UniProt Q15459)

hu.MAP: huMAP3_07290.1
Evidence: machine learning method evidence used in automatic assertion (ECO:0008004)

Complex: Predicted complex DNAJC8-SF3A1
Complex Portal accession: CPX-23592